# Chromatin organisation > nucleosome remodeling > SWI/SNF chromatin remodeling complexes > core modules

Organism: Erigeron canadensis
Source: MapMan bin assignment (PLAZA 5.0)

Chromatin organisation > nucleosome remodeling > SWI/SNF chromatin remodeling complexes > core modules > ATPase component SYD/BRM/MINU (4):
ECA233G1169, ECA234G0162, ECA240G1408, ECA236G4125

Chromatin organisation > nucleosome remodeling > SWI/SNF chromatin remodeling complexes > core modules > component SWI3 (4):
ECA232G3427, ECA232G0657, ECA246G4266, ECA236G0111

Chromatin organisation > nucleosome remodeling > SWI/SNF chromatin remodeling complexes > core modules > component SWP73 (3):
ECA232G0539, ECA238G1338, ECA247G2894

Chromatin organisation > nucleosome remodeling > SWI/SNF chromatin remodeling complexes > core modules > component ARP7 (1):
ECA238G4053

Chromatin organisation > nucleosome remodeling > SWI/SNF chromatin remodeling complexes > core modules > component BSH (1):
ECA246G2315

Identifier: 12.4.1.1
Parent bin: Chromatin organisation > nucleosome remodeling > SWI/SNF chromatin remodeling complexes
Child terms with annotated genes: Chromatin organisation > nucleosome remodeling > SWI/SNF chromatin remodeling complexes > core modules > ATPase component SYD/BRM/MINU (4); Chromatin organisation > nucleosome remodeling > SWI/SNF chromatin remodeling complexes > core modules > component SWI3 (4); Chromatin organisation > nucleosome remodeling > SWI/SNF chromatin remodeling complexes > core modules > component SWP73 (3); Chromatin organisation > nucleosome remodeling > SWI/SNF chromatin remodeling complexes > core modules > component ARP7 (1); Chromatin organisation > nucleosome remodeling > SWI/SNF chromatin remodeling complexes > core modules > component BSH (1)
